Phenylalanine, tyrosine and tryptophan biosynthesis - Syntrophotalea acetylenivorans
KEGG pathway pef00400
Organism: Syntrophotalea acetylenivorans (Prokaryotes > Bacteria > Thermodesulfobacteriota > Syntrophotalea)
The steps and any description are KEGG's general ones. This genome's genes are matched to them by orthology.
Class: Metabolism > Amino acid metabolism

Shikimate pathway, phosphoenolpyruvate + erythrose-4P => chorismate (module M00022, complete in this genome):
1) Phosphoenolpyruvate + D-Erythrose 4-phosphate => 2-Dehydro-3-deoxy-D-arabino-heptonate 7-phosphate. Phosphoenolpyruvate + D-Erythrose 4-phosphate + H2O <=> 2-Dehydro-3-deoxy-D-arabino-heptonate 7-phosphate + Orthophosphate (R01826, EC 2.5.1.54). Catalysed by 3-deoxy-7-phosphoheptulonate synthase: A7E78_12540; 3-deoxy-7-phosphoheptulonate synthase: A7E78_09175, A7E78_07160.
2) 2-Dehydro-3-deoxy-D-arabino-heptonate 7-phosphate => 3-Dehydroquinate. 2-Dehydro-3-deoxy-D-arabino-heptonate 7-phosphate <=> 3-Dehydroquinate + Orthophosphate (R03083, EC 4.2.3.4). Catalysed by 3-dehydroquinate synthase: A7E78_14490.
3) 3-Dehydroquinate <=> 3-Dehydroshikimate. 3-Dehydroquinate <=> 3-Dehydroshikimate + H2O (R03084, EC 4.2.1.10). Catalysed by 3-dehydroquinate dehydratase II: A7E78_14505.
4) 3-Dehydroshikimate <=> Shikimate. Shikimate + NADP+ <=> 3-Dehydroshikimate + NADPH + H+ (R02413, EC 1.1.1.25). Catalysed by shikimate dehydrogenase: A7E78_14400.
5) Shikimate => Shikimate 3-phosphate. ATP + Shikimate <=> ADP + Shikimate 3-phosphate (R02412, EC 2.7.1.71). Catalysed by shikimate kinase: A7E78_09830, A7E78_14485.
6) Shikimate 3-phosphate <=> 5-O-(1-Carboxyvinyl)-3-phosphoshikimate. Phosphoenolpyruvate + Shikimate 3-phosphate <=> Orthophosphate + 5-O-(1-Carboxyvinyl)-3-phosphoshikimate (R03460, EC 2.5.1.19). Catalysed by 3-phosphoshikimate 1-carboxyvinyltransferase: A7E78_04275.
7) 5-O-(1-Carboxyvinyl)-3-phosphoshikimate => Chorismate. 5-O-(1-Carboxyvinyl)-3-phosphoshikimate <=> Chorismate + Orthophosphate (R01714, EC 4.2.3.5). Catalysed by chorismate synthase: A7E78_14480.

Tryptophan biosynthesis, chorismate => tryptophan (module M00023, complete in this genome):
1) Chorismate => Anthranilate. Chorismate + Ammonia <=> Anthranilate + Pyruvate + H2O (R00985, EC 4.1.3.27). Catalysed by anthranilate synthase component I: A7E78_07355; anthranilate synthase component II: A7E78_07350. Alternatively: Chorismate + L-Glutamine <=> Anthranilate + Pyruvate + L-Glutamate (R00986, EC 4.1.3.27). Catalysed by anthranilate synthase component I: A7E78_07355; anthranilate synthase component II: A7E78_07350.
2) Anthranilate <=> N-(5-Phospho-D-ribosyl)anthranilate. N-(5-Phospho-D-ribosyl)anthranilate + Diphosphate <=> Anthranilate + 5-Phospho-alpha-D-ribose 1-diphosphate (R01073, EC 2.4.2.18). Catalysed by anthranilate phosphoribosyltransferase: A7E78_07345.
3) N-(5-Phospho-D-ribosyl)anthranilate <=> 1-(2-Carboxyphenylamino)-1-deoxy-D-ribulose 5-phosphate (R03509, EC 5.3.1.24). Catalysed by phosphoribosylanthranilate isomerase: A7E78_07330.
4) 1-(2-Carboxyphenylamino)-1-deoxy-D-ribulose 5-phosphate <=> Indoleglycerol phosphate. 1-(2-Carboxyphenylamino)-1-deoxy-D-ribulose 5-phosphate <=> Indoleglycerol phosphate + CO2 + H2O (R03508, EC 4.1.1.48). Catalysed by indole-3-glycerol phosphate synthase: A7E78_07340.
5) Indoleglycerol phosphate <=> L-Tryptophan. L-Serine + Indoleglycerol phosphate <=> L-Tryptophan + D-Glyceraldehyde 3-phosphate + H2O (R02722, EC 4.2.1.20). Catalysed by tryptophan synthase alpha chain: A7E78_07310; tryptophan synthase beta chain: A7E78_07325; tryptophan synthase beta chain: A7E78_07335.

Phenylalanine biosynthesis, chorismate => phenylpyruvate => phenylalanine (module M00024, partly present):
1) Chorismate <=> Prephenate (R01715, EC 5.4.99.5). Catalysed by chorismate mutase: A7E78_02615; chorismate mutase / prephenate dehydratase: A7E78_04285.
2) Prephenate => Phenylpyruvate. Prephenate <=> Phenylpyruvate + H2O + CO2 (R01373, EC 4.2.1.51). Catalysed by chorismate mutase / prephenate dehydratase: A7E78_04285.
3) Phenylpyruvate <=> L-Phenylalanine. L-Phenylalanine + 2-Oxoglutarate <=> Phenylpyruvate + L-Glutamate (R00694, EC 2.6.1.1, 2.6.1.9). Catalysed by aspartate aminotransferase: A7E78_06405; histidinol-phosphate aminotransferase: A7E78_11915; aspartate aminotransferase: A7E78_04290.

Tyrosine biosynthesis, chorismate => HPP => tyrosine (module M00025, partly present):
1) Chorismate <=> Prephenate. Reaction R01715 (A7E78_02615, A7E78_04285), as in step 1 of module M00024.
2) Prephenate <=> 3-(4-Hydroxyphenyl)pyruvate. Prephenate + NAD+ <=> 3-(4-Hydroxyphenyl)pyruvate + CO2 + NADH + H+ (R01728, EC 1.3.1.12). Catalysed by prephenate dehydrogenase: A7E78_04280.
3) 3-(4-Hydroxyphenyl)pyruvate <=> L-Tyrosine. L-Tyrosine + 2-Oxoglutarate <=> 3-(4-Hydroxyphenyl)pyruvate + L-Glutamate (R00734, EC 2.6.1.1, 2.6.1.9). Catalysed by aspartate aminotransferase: A7E78_06405; histidinol-phosphate aminotransferase: A7E78_11915; aspartate aminotransferase: A7E78_04290.

Further reactions:
L-Arogenate => L-Phenylalanine. L-Arogenate <=> L-Phenylalanine + H2O + CO2 (R00691, EC 4.2.1.51). Catalysed by chorismate mutase / prephenate dehydratase: A7E78_04285.
Indoleglycerol phosphate <=> Indole. Indoleglycerol phosphate <=> Indole + D-Glyceraldehyde 3-phosphate (R02340, EC 4.2.1.20). Catalysed by tryptophan synthase alpha chain: A7E78_07310; tryptophan synthase beta chain: A7E78_07325; tryptophan synthase beta chain: A7E78_07335.
Indole => L-Tryptophan. L-Serine + Indole <=> L-Tryptophan + H2O (R00674, EC 4.2.1.20). Catalysed by tryptophan synthase alpha chain: A7E78_07310; tryptophan synthase beta chain: A7E78_07325; tryptophan synthase beta chain: A7E78_07335.

Modules complete in this genome:
Shikimate pathway, phosphoenolpyruvate + erythrose-4P => chorismate (M00022)
Tryptophan biosynthesis, chorismate => tryptophan (M00023)
